Organism: Carpinus fangiana
Source: MapMan bin assignment (PLAZA 5.0)

Genes assigned to this bin (2):
- Cfa000850
- Cfa022275

MapMan bin: Protein homeostasis > ubiquitin-proteasome system > ubiquitin-fold protein conjugation > Cullin-based ubiquitylation complexes > CUL4-DDB1 E3 ubiquitin ligase complexes > core adapter component DDB1
Identifier: 19.2.2.8.3.2
Parent bin: Protein homeostasis > ubiquitin-proteasome system > ubiquitin-fold protein conjugation > Cullin-based ubiquitylation complexes > CUL4-DDB1 E3 ubiquitin ligase complexes
